# Two-component system - Bacteroidales bacterium CF
KEGG pathway bacc02020
Organism: Bacteroidales bacterium CF (Prokaryotes > Bacteria > Bacteroidota > unclassified Bacteroidales)
Projected from a reference pathway through KEGG orthologs, so not all of it need apply to this organism.
Class: Environmental Information Processing > Signal transduction

[Interactions and regulation (reference wiring, genes placed by orthology)]
  Orthophosphate is linked to phoR (relation type not given).

[Genes]
  phoR (BRDCF_p522): Alkaline phosphatase synthesis sensor protein phoR [K07636; EC 2.7.13.3]
  phoA (BRDCF_p486): Alkaline phosphatase 4 [K01077; EC 3.1.3.1]
  degP (BRDCF_p958): putative serine protease do-like protein [K04771; EC 3.4.21.107]
  dnaA (BRDCF_p1383): Chromosomal replication initiator protein DnaA [K02313]
  ddpX (BRDCF_p310): D-alanyl-D-alanine dipeptidase [K08641; EC 3.4.13.22]
  cirA (BRDCF_p221): NB-Dependent Receptor [K19611]
  glnA (BRDCF_p475): Glutamine synthetase [K01915; EC 6.3.1.2]
  BRDCF_p1324: Glutamine synthetase [K01915; EC 6.3.1.2]
  ctfA (BRDCF_p1076): Butyrate--acetoacetate CoA-transferase subunit A [K01034; EC 2.8.3.8, 2.8.3.9]
  ctfB (BRDCF_p1066): Butyrate--acetoacetate CoA-transferase subunit B [K01035; EC 2.8.3.8, 2.8.3.9]
  atoE (BRDCF_p1912): Short-chain fatty acids transporter [K02106]
  atoB (BRDCF_p1065): Acetyl-CoA acetyltransferase [K00626; EC 2.3.1.9]
  rpoN (BRDCF_p287): RNA polymerase sigma-54 factor [K03092]
  luxN (BRDCF_p2042): Autoinducer 1 sensor kinase/phosphatase luxN [K11443]
  divK (BRDCF_p1036): Polar-differentiation response regulator divK [K11443]
  cydA (BRDCF_p1185): Cytochrome d ubiquinol oxidase subunit 1 [K00425; EC 7.1.1.7]
  cydB (BRDCF_p1186): Cytochrome d ubiquinol oxidase subunit 2 [K00426; EC 7.1.1.7]
  aprF (BRDCF_p178): Alkaline protease secretion protein AprF [K12340]
  tolC (BRDCF_p591): Outer Membrane Efflux Protein [K12340]
  BRDCF_p37: Outer Membrane Efflux Protein [K12340]
  BRDCF_p2267: Outer Membrane Efflux Protein [K12340]
  BRDCF_p1722: Outer membrane protein tolC [K12340]
  BRDCF_p1958: Outer Membrane Efflux Protein [K12340]
  yccZ (BRDCF_p1462): Polysaccharide Export Protein [K01991]
  ptk (BRDCF_p1463): Tyrosine-protein kinase ptk [K16692; EC 2.7.10.3]
  celD (BRDCF_p750): Endoglucanase D [K01179; EC 3.2.1.4]
  BRDCF_p1715: RNA Polymerase ECF-Type Sigma Factor [K23514]
  fecI (BRDCF_p865): RNA Polymerase Sigma-24 Subunit ECF Subfamily [K23514]
  rpoE (BRDCF_p49): RNA Polymerase Sigma-24 Subunit ECF Subfamily [K23514]
  BRDCF_p50: Anti-FecI Sigma Factor FecR [K07165]
  BRDCF_p137: Anti-FecI Sigma Factor FecR [K07165]
  BRDCF_p1285: Anti-FecI Sigma Factor FecR [K07165]
  fecR (BRDCF_p1714): Anti-FecI Sigma Factor FecR [K07165]
  BRDCF_p1803: Anti-FecI Sigma Factor FecR [K07165]
  BRDCF_p866: Anti-FecI Sigma Factor FecR [K07165]
  BRDCF_p886: Anti-FecI Sigma Factor FecR [K07165]
  BRDCF_p2043: Sensor protein gacS [K20974; EC 2.7.13.3]
